TRNA-queuosine biosynthesis in Segatella oulorum F0390

Class: tRNA modification. Proteins placed by automatic annotation (unreviewed entries).

Member: preQ1 synthase (EC 1.7.1.13). Genes: queF (HMPREF9431_01074, G1WB73)
  7-aminomethyl-7-carbaguanine + 2 NADP(+) = 7-cyano-7-carbaguanine + 2 NADPH + 3 H(+) [RHEA:13409]
Member: tRNA-guanosine(34) preQ1 transglycosylase (EC 2.4.2.29). Genes: tgt (HMPREF9431_00417, G1W9B6)
  7-aminomethyl-7-carbaguanine + guanosine(34) in tRNA = 7-aminomethyl-7-carbaguanosine(34) in tRNA + guanine [RHEA:24104]
